Target: OLIG3
Organism: Homo sapiens
Evidence: text mining, prediction, high-throughput screens or automatic expansion of pathway diagrams; not curated as such by hand
Identifier: Q7RTU3
Protein name: Oligodendrocyte transcription factor 3

Text-mined or predicted regulation:
- Transcription factors without a cited paper, each regulates transcription of OLIG3: CEBPA, CTCF, EGR1, FOXA1, HNF4A, PRDM14 [PAZAR, DoRothEA confidence D]; CTBP2, SUZ12 [ENCODE-proximal]; NANOG, PCGF2, POU5F1 [ReMap, DoRothEA confidence D]